One subsystem of EMBL GEMs Roseovarius aestuarii CECT 7745, a genome-scale metabolic model of Roseovarius aestuarii CECT 7745: 84 reactions and 57 genes.
The model file names no subsystems; reactions are grouped by the subsystem or pathway that their identifiers have in BiGG, VMH, KEGG or MetaCyc, so a group may be only a fragment of its pathway.

1. Adenylate kinase, EC 2.7.4.3
   AMP + ATP <-> 2 ADP  (cytosol)
   Genes: WP_085798479.1 or WP_085801816.1

2. Adentylate kinase (GTP), EC 2.7.4.4
   AMP + GTP <-> ADP + GDP  (cytosol)
   Genes: WP_085798479.1 or WP_085801816.1

3. Adenylate cyclase, EC 4.6.1.1
   ATP -> CAMP + Diphosphate  (cytosol)
   Genes: WP_085798679.1 or WP_085800900.1 or WP_085801310.1 or WP_085802301.1 or (WP_085802601.1 and WP_085802650.1)

4. 3',5'-cyclic-nucleotide phosphodiesterase, EC 3.1.4.53
   CAMP + H2O -> AMP + H+  (cytosol)
   Genes: WP_085798302.1 or WP_085798589.1

5. ADPribose diphosphatase, EC 3.6.1.13
   ADPribose + H2O -> AMP + 2 H+ + Alpha-D-Ribose 5-phosphate  (cytosol)
   Genes: WP_085801184.1

6. AMP nucleosidase, EC 3.2.2.4
   AMP + H2O -> Adenine + Alpha-D-Ribose 5-phosphate  (cytosol)
   Genes: WP_085800050.1

7. Adenine deaminase, EC 3.5.4.2
   Adenine + H+ + H2O -> Hypoxanthine + Ammonium  (cytosol)
   Genes: WP_085798573.1 or WP_085798966.1 or WP_085802516.1

8. Hypoxanthine dehydrogenase, EC 1.17.1.4
   H2O + Hypoxanthine + NAD+ -> H+ + NADH + Xanthine  (cytosol)
   Genes: WP_085799669.1 or WP_085800115.1 or (WP_085798323.1 and WP_085798756.1)

9. Xanthine dehydrogenase, EC 1.17.1.4
   H2O + NAD+ + Xanthine -> H+ + NADH + Urate  (cytosol)
   Genes: WP_085799669.1 or WP_085800115.1 or (WP_085798323.1 and WP_085798756.1)

10. Xanthine phosphoribosyltransferase, EC 2.4.2.8
   5-Phospho-alpha-D-ribose 1-diphosphate + Xanthine -> Diphosphate + Xanthosine 5'-phosphate  (cytosol)
   Genes: WP_085799689.1

11. 5'-nucleotidase (XMP), EC 3.1.3.5
   H2O + Xanthosine 5'-phosphate -> Phosphate + Xanthosine  (cytosol)
   Genes: WP_085802145.1

12. Xanthosine hydrolase, EC 3.2.2.1
   H2O + Xanthosine -> D-Ribose + Xanthine  (cytosol)
   Genes: WP_085800238.1

13. Hypoxanthine phosphoribosyltransferase (Hypoxanthine), EC 2.4.2.8
   Hypoxanthine + 5-Phospho-alpha-D-ribose 1-diphosphate -> IMP + Diphosphate  (cytosol)
   Genes: WP_085799689.1 or WP_085800228.1

14. 5'-nucleotidase (IMP), EC 3.1.3.5
   H2O + IMP -> Inosine + Phosphate  (cytosol)
   Genes: WP_085802145.1

15. Inosine hydrolase, EC 3.2.2.8
   H2O + Inosine -> Hypoxanthine + D-Ribose  (cytosol)
   Genes: WP_085800238.1

16. Purine-nucleoside phosphorylase (Deoxyinosine), EC 2.4.2.4
   Deoxyinosine + Phosphate <-> 2-Deoxy-D-ribose 1-phosphate + Hypoxanthine  (cytosol)

17. Purine-nucleoside phosphorylase (Deoxyguanosine), EC 2.4.2.4
   Deoxyguanosine + Phosphate <-> 2-Deoxy-D-ribose 1-phosphate + Guanine  (cytosol)

18. Guanine deaminase, EC 3.5.4.3
   Guanine + H+ + H2O -> Ammonium + Xanthine  (cytosol)
   Genes: WP_085798963.1

19. Guanine phosphoribosyltransferase, EC 2.4.2.8
   Guanine + 5-Phospho-alpha-D-ribose 1-diphosphate -> GMP + Diphosphate  (cytosol)
   Genes: WP_085798992.1 or WP_085799689.1 or WP_085800228.1 or WP_085800605.1

20. Guanylate kinase (GMP:ATP), EC 2.7.4.8
   ATP + GMP <-> ADP + GDP  (cytosol)
   Genes: WP_085800227.1

21. 5'-nucleotidase (GMP), EC 3.1.3.5
   GMP + H2O -> Guanosine + Phosphate  (cytosol)
   Genes: WP_085802145.1

22. Guanosine kinase, EC 2.7.1.73
   ATP + Guanosine -> ADP + GMP + H+  (cytosol)
   Genes: WP_085799459.1

23. Purine-nucleoside phosphorylase (Guanosine), EC 2.4.2.15
   Guanosine + Phosphate <-> Guanine + Alpha-D-Ribose 1-phosphate  (cytosol)

24. Insosine kinase, EC 2.7.1.73
   ATP + Inosine -> ADP + H+ + IMP  (cytosol)
   Genes: WP_085799459.1

25. Adenine phosphoribosyltransferase, EC 2.4.2.8
   Adenine + 5-Phospho-alpha-D-ribose 1-diphosphate -> AMP + Diphosphate  (cytosol)
   Genes: WP_085798992.1 or WP_085800605.1

26. ATP amine hydrolysis (spontaneous), EC 3.5.4.18
   ATP + H+ + H2O -> ITP + Ammonium  (cytosol)
   Genes: none (spontaneous)

27. Adentylate kinase (ITP)
   AMP + ITP <-> ADP + IDP  (cytosol)
   Genes: WP_085798479.1 or WP_085801816.1

28. Nucleoside-triphosphatase (ITP), EC 3.6.1.5
   H2O + ITP -> H+ + IDP + Phosphate  (cytosol)
   Genes: WP_085802648.1

29. Nucleoside triphosphate pyrophosphorylase (itp), EC 3.6.1.8
   H2O + ITP -> H+ + IMP + Diphosphate  (cytosol)
   Genes: WP_085799954.1

30. Cytosine deaminase, EC 3.5.4.1
   Cytosine + H+ + H2O -> Ammonium + Uracil  (cytosol)
   Genes: WP_085799107.1 or WP_085799359.1

31. Uracil phosphoribosyltransferase, EC 2.4.2.9
   5-Phospho-alpha-D-ribose 1-diphosphate + Uracil -> Diphosphate + UMP  (cytosol)
   Genes: WP_085802199.1

32. 5'-nucleotidase (UMP), EC 3.1.3.5
   H2O + UMP -> Phosphate + Uridine  (cytosol)
   Genes: WP_085802145.1

33. UMP kinase, EC 2.7.4.4
   ATP + UMP <-> ADP + UDP  (cytosol)
   Genes: WP_085799572.1 or WP_085801554.1

34. Cytidylate kinase (CMP), EC 2.7.4.25
   ATP + CMP <-> ADP + CDP  (cytosol)
   Genes: WP_085801554.1

35. Nucleoside-diphosphate kinase (ATP:CDP), EC 2.7.4.6
   ATP + CDP <-> ADP + CTP  (cytosol)
   Genes: WP_085798479.1 or WP_085800163.1

36. Nucleoside-triphosphatase (CTP), EC 3.6.1.5
   CTP + H2O -> CDP + H+ + Phosphate  (cytosol)
   Genes: WP_085802648.1

37. Ribonucleoside-diphosphate reductase (CDP), EC 1.17.4.1
   CDP + Reduced thioredoxin -> DCDP + H2O + Oxidized thioredoxin  (cytosol)
   Genes: WP_085798835.1 or WP_085799683.1 or WP_085800032.1 or WP_085802262.1

38. Cytidylate kinase (dCMP), EC 2.7.4.25
   ATP + DCMP <-> ADP + DCDP  (cytosol)
   Genes: WP_085801554.1

39. Nucleoside-diphosphate kinase (ATP:dCDP), EC 2.7.4.6
   ATP + DCDP <-> ADP + DCTP  (cytosol)
   Genes: WP_085798479.1 or WP_085800163.1

40. Nucleoside triphosphate pyrophosphorylase (dctp), EC 3.6.1.65
   DCTP + H2O -> DCMP + H+ + Diphosphate  (cytosol)
   Genes: WP_085799911.1 or WP_085800350.1 or WP_085801587.1

41. 5'-nucleotidase (dCMP), EC 3.1.3.89
   DCMP + H2O -> Deoxycytidine + Phosphate  (cytosol)
   Genes: WP_085802145.1

42. Nucleoside triphosphate pyrophosphorylase (ctp), EC 3.6.1.8
   CTP + H2O -> CMP + H+ + Diphosphate  (cytosol)
   Genes: WP_085799911.1 or WP_085800350.1 or WP_085801587.1

43. Diguanylate cyclase
   2 GTP -> 2 Diphosphate + Cyclic diguanosine monophosphate  (cytosol)
   Genes: WP_085798302.1 or WP_085798953.1 or WP_085800059.1 or WP_085800084.1 or WP_085800318.1 or WP_085800472.1 or WP_085801253.1 or WP_085802025.1 or WP_085802046.1

44. GTP amine hydrolysis (spontaneous)
   GTP + H+ + H2O -> Ammonium + XTP  (cytosol)
   Genes: none (spontaneous)

45. Nucleoside triphosphate pyrophosphorylase (xtp), EC 3.6.1.66
   H2O + XTP -> H+ + Diphosphate + Xanthosine 5'-phosphate  (cytosol)
   Genes: WP_085799954.1

46. Guanylate cyclase, EC 4.6.1.2
   GTP -> 3',5'-Cyclic GMP + Diphosphate  (cytosol)
   Genes: WP_085801310.1

47. 3',5'-cyclic-nucleotide phosphodiesterase, EC 3.1.4.35
   3',5'-Cyclic GMP + H2O -> GMP + H+  (cytosol)
   Genes: WP_085798589.1

48. Linear diguanylate phosphodiesterase
   H2O + 5-Phosphoguanylyl(3->5)guanosine -> 2 GMP + H+  (cytosol)

49. Nucleoside-diphosphate kinase (ATP:GDP), EC 2.7.4.6
   ATP + GDP <-> ADP + GTP  (cytosol)
   Genes: WP_085798479.1 or WP_085800163.1

50. Nucleoside-diphosphate kinase (ATP:UDP), EC 2.7.4.6
   ATP + UDP <-> ADP + UTP  (cytosol)
   Genes: WP_085798479.1 or WP_085800163.1

51. Nucleoside triphosphate pyrophosphorylase (utp), EC 3.6.1.8
   H2O + UTP -> H+ + Diphosphate + UMP  (cytosol)
   Genes: WP_085800350.1

52. Nicotinate-nucleotide adenylyltransferase, EC 2.7.7.18
   ATP + H+ + Nicotinate D-ribonucleotide <-> Deamino-NAD+ + Diphosphate  (cytosol)
   Genes: WP_085798939.1

53. 5'-nucleotidase (CMP), EC 3.1.3.91
   CMP + H2O -> Cytidine + Phosphate  (cytosol)
   Genes: WP_085802145.1

54. 5'-nucleotidase (AMP), EC 3.1.3.5
   AMP + H2O -> Adenosine + Phosphate  (cytosol)
   Genes: WP_085802145.1

55. Adenosine kinase, EC 2.7.1.74
   Adenosine + ATP -> ADP + AMP + H+  (cytosol)
   Genes: WP_085798479.1 or WP_085801816.1

56. Nucleoside-triphosphatase (GTP), EC 3.6.5.6
   GTP + H2O -> GDP + H+ + Phosphate  (cytosol)
   Genes: WP_085802648.1

57. Nucleoside triphosphate pyrophosphorylase (gtp), EC 3.6.1.8
   GTP + H2O -> GMP + H+ + Diphosphate  (cytosol)
   Genes: WP_085799911.1 or WP_085800350.1

58. Nucleoside triphosphate pyrophosphorylase (atp), EC 3.6.1.8
   ATP + H2O -> AMP + H+ + Diphosphate  (cytosol)
   Genes: WP_085800350.1

59. Ribonucleoside-diphosphate reductase (ADP), EC 1.17.4.1
   ADP + Reduced thioredoxin -> DADP + H2O + Oxidized thioredoxin  (cytosol)
   Genes: WP_085798835.1 or WP_085799683.1 or WP_085800032.1 or WP_085802262.1

60. Deoxyadenylate kinase, EC 2.7.4.3
   ATP + DAMP <-> ADP + DADP  (cytosol)
   Genes: WP_085798479.1 or WP_085799938.1 or WP_085801816.1

61. Nucleoside-diphosphate kinase (ATP:dADP), EC 2.7.4.6
   ATP + DADP <-> ADP + DATP  (cytosol)
   Genes: WP_085798479.1 or WP_085800163.1

62. DATP amine hydrolysis (spontaneous)
   DATP + H+ + H2O -> DITP + Ammonium  (cytosol)
   Genes: none (spontaneous)

63. Nucleoside triphosphate pyrophosphorylase (ditp), EC 3.6.1.66
   DITP + H2O -> DIMP + H+ + Diphosphate  (cytosol)
   Genes: WP_085799954.1

64. 5'-nucleotidase (dIMP)
   DIMP + H2O -> Deoxyinosine + Phosphate  (cytosol)
   Genes: WP_085802145.1

65. Nucleoside triphosphate pyrophosphorylase (datp), EC 3.6.1.19
   DATP + H2O -> DAMP + H+ + Diphosphate  (cytosol)
   Genes: WP_085800350.1

66. 5'-nucleotidase (dAMP), EC 3.1.3.89
   DAMP + H2O -> Deoxyadenosine + Phosphate  (cytosol)
   Genes: WP_085802145.1

67. Ribonucleoside-diphosphate reductase (GDP), EC 1.17.4.1
   GDP + Reduced thioredoxin -> DGDP + H2O + Oxidized thioredoxin  (cytosol)
   Genes: WP_085798835.1 or WP_085799683.1 or WP_085800032.1 or WP_085802262.1

68. Deoxyguanylate kinase (dGMP:ATP), EC 2.7.4.8
   ATP + DGMP <-> ADP + DGDP  (cytosol)
   Genes: WP_085800227.1

69. Nucleoside-diphosphate kinase (ATP:dGDP), EC 2.7.4.6
   ATP + DGDP <-> ADP + DGTP  (cytosol)
   Genes: WP_085798479.1 or WP_085800163.1

70. Nucleoside triphosphate pyrophosphorylase (dgtp), EC 3.6.1.19
   DGTP + H2O -> DGMP + H+ + Diphosphate  (cytosol)
   Genes: WP_085799911.1 or WP_085800350.1

71. 5'-nucleotidase (dGMP), EC 3.1.3.89
   DGMP + H2O -> Deoxyguanosine + Phosphate  (cytosol)
   Genes: WP_085802145.1

72. Nucleoside triphosphate tripolyhydrolase, EC 3.1.5.1
   DGTP + H2O -> Deoxyguanosine + Inorganic triphosphate  (cytosol)
   Genes: WP_085801159.1

73. Ribonucleoside-diphosphate reductase (UDP), EC 1.17.4.1
   Reduced thioredoxin + UDP -> DUDP + H2O + Oxidized thioredoxin  (cytosol)
   Genes: WP_085798835.1 or WP_085799683.1 or WP_085800032.1 or WP_085802262.1

74. Nucleoside-diphosphate kinase (ATP:dUDP), EC 2.7.4.6
   ATP + DUDP <-> ADP + DUTP  (cytosol)
   Genes: WP_085798479.1 or WP_085800163.1

75. DUTP diphosphatase, EC 3.6.1.23
   DUTP + H2O -> DUMP + H+ + Diphosphate  (cytosol)
   Genes: WP_085799546.1

76. 5'-nucleotidase (dUMP), EC 3.1.3.89
   DUMP + H2O -> Deoxyuridine + Phosphate  (cytosol)
   Genes: WP_085802145.1

77. Deoxyuridine kinase (ATP:Deoxyuridine), EC 2.7.1.21
   ATP + Deoxyuridine -> ADP + DUMP + H+  (cytosol)

78. Thymidylate synthase, EC 2.1.1.45
   DUMP + 5,10-Methylenetetrahydrofolate -> 7,8-Dihydrofolate + DTMP  (cytosol)
   Genes: WP_085798367.1

79. DTMP kinase, EC 2.7.4.9
   ATP + DTMP <-> ADP + DTDP  (cytosol)
   Genes: WP_085800490.1

80. Nucleoside-diphosphate kinase (ATP:dTDP), EC 2.7.4.6
   ATP + DTDP <-> ADP + DTTP  (cytosol)
   Genes: WP_085798479.1 or WP_085800163.1

81. Nucleoside triphosphate pyrophosphorylase (dttp), EC 3.6.1.19
   DTTP + H2O -> DTMP + H+ + Diphosphate  (cytosol)
   Genes: WP_085800350.1

82. 5'-nucleotidase (dTMP), EC 3.1.3.89
   DTMP + H2O -> Phosphate + Thymidine  (cytosol)
   Genes: WP_085802145.1

83. Thymidine kinase (ATP:thymidine), EC 2.7.1.21
   ATP + Thymidine -> ADP + DTMP + H+  (cytosol)

84. Uridylate kinase (dUMP), EC 2.7.4.9
   ATP + DUMP <-> ADP + DUDP  (cytosol)
   Genes: WP_085799572.1 or WP_085801554.1

Subsystem: Nucleotide Salvage Pathway